Organism: Rattus norvegicus (translated from human by orthology)

Regulation collected from pathway and interaction resources:
Myc (Myc proto-oncogene protein) inhibits [this gene product] [SPIKE; PMID 17093053]
Smad3 (SMAD family member 3) induces transcription of [this gene product] [NTNU.Curated, RegNetwork, TRED, TRRUST, DoRothEA confidence A; PMID 11571638]
Smad4 (SMAD family member 4) induces transcription of [this gene product] [ExTRI, NTNU.Curated, RegNetwork, TRED, TRRUST, DoRothEA confidence A; PMID 11571638]
Yap1 (Transcriptional coactivator YAP1) induces transcription of [this gene product] [SIGNOR; PMID 23038772]
Binding partners, no direction known: Adam12 [HPRD, Lit-BM-17; PMID 15574124]; Inhba [HINT, HPRD; PMID 18768470, 11459787]

Target: Fstl3
Identifier: Q99PW7
Protein name: Follistatin-related protein 3